Organism: Thiopseudomonas alkaliphila B4199, genome GCF_001267175.1 (Gammaproteobacteria); 4 of 10 orthologous groups of one pathway present.

- AcoB, Pyruvate/2-oxoglutarate/acetoin dehydrogenase complex, dehydrogenase (E1) component, beta subunit (COG0022; EC 1.2.4.1): AKN87_RS10640 (WP_053103403.1, 325 aa)
  N(6)-[(R)-lipoyl]-L-lysyl-[protein] + pyruvate + H(+) = N(6)-[(R)-S(8)-acetyldihydrolipoyl]-L-lysyl-[protein] + CO2
- AceF, Pyruvate/2-oxoglutarate dehydrogenase complex, dihydrolipoamide acyltransferase (E2) component (COG0508; EC 2.3.1.12): AKN87_RS04715 (WP_053102644.1, 398 aa), AKN87_RS06615 (WP_053102871.1, 546 aa), AKN87_RS10635 (WP_053103402.1, 442 aa)
  N(6)-[(R)-dihydrolipoyl]-L-lysyl-[protein] + acetyl-CoA = N(6)-[(R)-S(8)-acetyldihydrolipoyl]-L-lysyl-[protein] + CoA
- AcoA, TPP-dependent pyruvate or acetoin dehydrogenase subunit alpha (COG1071; EC 1.2.4.1): AKN87_RS10645 (WP_053103404.1, 393 aa)
  N(6)-[(R)-lipoyl]-L-lysyl-[protein] + pyruvate + H(+) = N(6)-[(R)-S(8)-acetyldihydrolipoyl]-L-lysyl-[protein] + CO2
- AceE, Pyruvate dehydrogenase complex, dehydrogenase (E1) component (COG2609; EC 1.2.4.1): AKN87_RS06620 (WP_053102872.1, 884 aa)
  N(6)-[(R)-lipoyl]-L-lysyl-[protein] + pyruvate + H(+) = N(6)-[(R)-S(8)-acetyldihydrolipoyl]-L-lysyl-[protein] + CO2
Not found in this genome: PorA (COG0674), PorB (COG1013), PorG (COG1014), PorD (COG1144), PflD (COG1882), PDC1 (COG3961)

Pathway or system: Pyruvate oxidation.
